Alanine and aspartate metabolism in Bifidobacterium asteroides DSM 20089
Subsystem of AGORA2 Bifidobacterium asteroides DSM 20089, a genome-scale metabolic model of Bifidobacterium asteroides DSM 20089, version 2.01. It holds 5 reactions and 5 genes.

reaction | equation | compartment | EC | gene rule | PMID
ALAR: Alanine Racemase | L-alanine <=> D-alanine | cytosol | 5.1.1.1 | alr [BA20089_RS05240] | -
ALAALA: D-alanine--D-alanine ligase (EC 6.3.2.4) | 2 D-alanine + ATP => ADP + D-Alanyl-D-alanine + H+ + phosphate | cytosol | 6.3.2.4 | - | -
ARGSS: Argininosuccinate Synthase | L-aspartate + ATP + L-citrulline => AMP + N(omega)-(L-Arginino)succinate + H+ + Diphosphate | cytosol | 6.3.4.5 | BA20089_RS04515 | -
ARGSL: Argininosuccinate Lyase | N(omega)-(L-Arginino)succinate <=> L-arginine + Fumarate | cytosol | 4.3.2.1 | argH [BA20089_RS04510] | -
ASPTA: Aspartate Transaminase | 2-Oxoglutarate + L-aspartate <=> L-glutamate + Oxaloacetate | cytosol | 2.6.1.1 | BA20089_RS06570 or BA20089_RS03845 | -